KBase model GCF_000144915.1: Valine, leucine and isoleucine degradation
Organism: Acidilobus saccharovorans 345-15
10 reactions and 5 genes.
The model file names no subsystems; reactions are grouped by the subsystem or pathway that their identifiers have in BiGG, VMH, KEGG or MetaCyc, so a group may be only a fragment of its pathway.

1. (2S,3S)-3-hydroxy-2-methylbutanoyl-CoA:NAD+ oxidoreductase, EC 1.1.1.178, 1.1.1.35
   NAD + 2-methyl-3-hydroxy-butyryl-CoA <=> NADH + H+ + 2-Methylacetoacetyl-CoA  (cytosol)
   Genes: ASAC_RS05210
   KEGG R04203

2. acetyl-CoA:propanoyl-CoA 2-C-acetyltransferase, EC 2.3.1.16, 2.3.1.9
   Acetyl-CoA + Propionyl-CoA <=> CoA + 2-Methylacetoacetyl-CoA  (cytosol)
   Genes: ASAC_RS01650
   KEGG R00927

3. (S)-3-Hydroxyisobutyryl-CoA hydro-lyase, EC 4.2.1.17
   H2O + Methacrylyl-CoA <=> (S)-3-Hydroxyisobutyryl-CoA  (cytosol)
   Genes: ASAC_RS07260 and ASAC_RS00895
   KEGG R04224

4. (2S,3S)-3-Hydroxy-2-methylbutanoyl-CoA hydro-liase, EC 4.2.1.17
   2-methyl-3-hydroxy-butyryl-CoA <=> H2O + Tiglyl-CoA  (cytosol)
   Genes: ASAC_RS07260 and ASAC_RS00895
   KEGG R04204

5. (R)-Methylmalonyl-CoA CoA-carbonylmutase, EC 5.4.99.2
   L-methylmalonyl-CoA <=> Succinyl-CoA  (cytosol)
   Genes: ASAC_RS05455
   KEGG R00833

6. L-leucine:NAD+ oxidoreductase(deaminating), EC 1.4.1.9
   NADH + NH3 + H+ + 4MOP => H2O + NAD + L-Leucine  (cytosol)
   KEGG R01088

7. L-Isoleucine:2-oxoglutarate aminotransferase, EC 2.6.1.42
   L-Glutamate + 3MOP => 2-Oxoglutarate + L-Isoleucine  (cytosol)
   KEGG R02199

8. L-Valine:NAD+ oxidoreductase(deaminating), EC 1.4.1.-, 1.4.1.23, 1.4.1.9
   NADH + NH3 + H+ + 3-Methyl-2-oxobutanoate => H2O + NAD + L-Valine  (cytosol)
   KEGG R01434

9. (S)-3-Hydroxy-3-methylglutaryl-CoA hydro-lyase (trans-3-methylglutaconyl-CoA-forming), EC 4.2.1.18
   HMG-CoA => H2O + 3-Methylglutaconyl-CoA  (cytosol)
   KEGG R02085

10. 3-Methylcrotonoyl-CoA:carbon-dioxide ligase (ADP-forming), EC 6.4.1.4
   ADP + Phosphate + H+ + 3-Methylglutaconyl-CoA => ATP + H2CO3 + Dimethylacryloyl-CoA  (cytosol)
   KEGG R04138